EMBL GEMs Hymenobacter swuensis DY53: Valine, leucine and isoleucine degradation
Organism: Hymenobacter swuensis DY53
5 reactions and 2 genes.
The model file names no subsystems; reactions are grouped by the subsystem or pathway that their identifiers have in BiGG, VMH, KEGG or MetaCyc, so a group may be only a fragment of its pathway.

reaction | equation | compartment | EC | gene rule | PMID
3-hydroxyacyl-CoA dehydratase (3-hydroxyisobutyryl-CoA) (mitochondria) | H2O + 2-Methylprop-2-enoyl-CoA => (S)-3-Hydroxyisobutyryl-CoA | cytosol | 4.2.1.17 | - | -
2 Methylprop 2 enoyl CoA  2 Methylbut 2 enoyl CoA | H2O + Trans-2-Methylbut-2-enoyl-CoA <=> (S)-3-Hydroxy-2-methylbutyryl-CoA | cytosol | 4.2.1.17 | - | -
3 hydroxyacyl CoA dehydrogenase  2 Methylacetoacetyl CoA | NAD+ + (S)-3-Hydroxy-2-methylbutyryl-CoA <=> H+ + NADH + 2-Methyl-3-acetoacetyl-CoA | cytosol | 1.1.1.35 | WP_044000817.1 | -
2-Methylacetyl-CoA thiolase | CoA + 2-Methyl-3-acetoacetyl-CoA => Acetyl-CoA + Propanoyl-CoA | cytosol | 2.3.1.9 | WP_044000819.1 | -
2-oxoisovalerate dehydrogenase (acylating; 3-methyl-2-oxopentanoate) | (S)-3-Methyl-2-oxopentanoate + CoA + NAD+ => CO2 + NADH + 2-Methylbutanoyl-CoA | cytosol | 1.2.1.25 | - | -